Organism: Buteo japonicus. Proteins placed by automatic annotation (unreviewed entries).

Sub-pathway: CDP-diacylglycerol from sn-glycerol 3-phosphate
Step 1 of 3: glycerol-3-phosphate 1-O-acyltransferase (EC 2.3.1.15). Genes: ENSBJAG00000010638.1 (A0A8C0BG58)
  sn-glycerol 3-phosphate + an acyl-CoA = a 1-acyl-sn-glycero-3-phosphate + CoA [RHEA:15325]
  sn-glycerol 3-phosphate + hexadecanoyl-CoA = 1-hexadecanoyl-sn-glycero-3-phosphate + CoA [RHEA:35723]
  sn-glycerol 3-phosphate + (9Z)-octadecenoyl-CoA = 1-(9Z-octadecenoyl)-sn-glycero-3-phosphate + CoA [RHEA:37199]
  dodecanoyl-CoA + sn-glycerol 3-phosphate = 1-dodecanoyl-sn-glycerol 3-phosphate + CoA [RHEA:35727]
  (9Z,12Z)-octadecadienoyl-CoA + sn-glycerol 3-phosphate = 1-(9Z,12Z)-octadecadienoyl-sn-glycero-3-phosphate + CoA [RHEA:37203]
  sn-glycerol 3-phosphate + octadecanoyl-CoA = 1-octadecanoyl-sn-glycero-3-phosphate + CoA [RHEA:37195]
  1-acyl-sn-glycero-3-phospho-(1'-sn-glycerol) + an acyl-CoA = a 1,2-diacyl-sn-glycero-3-phospho-(1'-sn-glycerol) + CoA [RHEA:33203]
Step 1 of 3: glycerol-3-phosphate 1-O-acyltransferase (EC 2.3.1.15). Genes: ENSBJAG00000010638.1 (A0A8C0BFA2)
  sn-glycerol 3-phosphate + an acyl-CoA = a 1-acyl-sn-glycero-3-phosphate + CoA [RHEA:15325]
  sn-glycerol 3-phosphate + hexadecanoyl-CoA = 1-hexadecanoyl-sn-glycero-3-phosphate + CoA [RHEA:35723]
  sn-glycerol 3-phosphate + (9Z)-octadecenoyl-CoA = 1-(9Z-octadecenoyl)-sn-glycero-3-phosphate + CoA [RHEA:37199]
  (9Z,12Z)-octadecadienoyl-CoA + sn-glycerol 3-phosphate = 1-(9Z,12Z)-octadecadienoyl-sn-glycero-3-phosphate + CoA [RHEA:37203]
  dodecanoyl-CoA + sn-glycerol 3-phosphate = 1-dodecanoyl-sn-glycerol 3-phosphate + CoA [RHEA:35727]
  sn-glycerol 3-phosphate + octadecanoyl-CoA = 1-octadecanoyl-sn-glycero-3-phosphate + CoA [RHEA:37195]
  1-acyl-sn-glycero-3-phospho-(1'-sn-glycerol) + an acyl-CoA = a 1,2-diacyl-sn-glycero-3-phospho-(1'-sn-glycerol) + CoA [RHEA:33203]
Step 3 of 3: phosphatidate cytidylyltransferase (EC 2.7.7.41). Genes: ENSBJAG00000010645.1 (A0A8C0BEP6)
  a 1,2-diacyl-sn-glycero-3-phosphate + CTP + H(+) = a CDP-1,2-diacyl-sn-glycerol + diphosphate [RHEA:16229]
  1-hexadecanoyl-2-(5Z,8Z,11Z,14Z-eicosatetraenoyl)-sn-glycero-3-phosphate + CTP + H(+) = 1-hexadecanoyl-2-(5Z,8Z,11Z,14Z-eicosatetraenoyl)-sn-glycero-3-cytidine-5'-diphosphate + diphosphate [RHEA:45652]
  1-octadecanoyl-2-(4Z,7Z,10Z,13Z,16Z,19Z-docosahexaenoyl)-sn-glycero-3-phosphate + CTP + H(+) = 1-octadecanoyl-2-(4Z,7Z,10Z,13Z,16Z,19Z-docosahexaenoyl)-sn-glycero-3-cytidine-5'-diphosphate + diphosphate [RHEA:45668]
  1,2-di-(9Z,12Z-octadecadienoyl)-sn-glycero-3-phosphate + CTP + H(+) = 1,2-di-(9Z,12Z-octadecadienoyl)-sn-glycero-3-cytidine-5'-diphosphate + diphosphate [RHEA:45672]
  1-octadecanoyl-2-(5Z,8Z,11Z,14Z-eicosatetraenoyl)-sn-glycero-3-phosphate + CTP + H(+) = 1-octadecanoyl-2-(5Z,8Z,11Z,14Z-eicosatetraenoyl)-sn-glycero-3-cytidine-5'-diphosphate + diphosphate [RHEA:45648]
  1-octadecanoyl-2-(9Z-octadecenoyl)-sn-glycero-3-phosphate + CTP + H(+) = 1-octadecanoyl-2-(9Z-octadecenoyl)-sn-glycero-3-cytidine-5'-diphosphate + diphosphate [RHEA:45664]
  1-octadecanoyl-2-(9Z,12Z-octadecadienoyl)-sn-glycero-3-phosphate + CTP + H(+) = 1-octadecanoyl-2-(9Z,12Z-octadecadienoyl)-sn-glycero-3-cytidine-5'-diphosphate + diphosphate [RHEA:45660]
  1,2-di-(9Z-octadecenoyl)-sn-glycero-3-phosphate + CTP + H(+) = 1,2-di-(9Z-octadecenoyl)-sn-glycero-3-cytidine-5'-diphosphate + diphosphate [RHEA:45676]
  1,2-di-(5Z,8Z,11Z,14Z)-eicosatetraenoyl-sn-glycero-3-phosphate + CTP + H(+) = 1,2-di-(5Z,8Z,11Z,14Z-eicosatetraenoyl)-sn-glycero-3-cytidine-5'-diphosphate + diphosphate [RHEA:45656]
Step 3 of 3: phosphatidate cytidylyltransferase (EC 2.7.7.41). Genes: ENSBJAG00000011005.1 (A0A8C0HNC3)
  a 1,2-diacyl-sn-glycero-3-phosphate + CTP + H(+) = a CDP-1,2-diacyl-sn-glycerol + diphosphate [RHEA:16229]
  1,2-di-(9Z-octadecenoyl)-sn-glycero-3-phosphate + CTP + H(+) = 1,2-di-(9Z-octadecenoyl)-sn-glycero-3-cytidine-5'-diphosphate + diphosphate [RHEA:45676]
  1-hexadecanoyl-2-(5Z,8Z,11Z,14Z-eicosatetraenoyl)-sn-glycero-3-phosphate + CTP + H(+) = 1-hexadecanoyl-2-(5Z,8Z,11Z,14Z-eicosatetraenoyl)-sn-glycero-3-cytidine-5'-diphosphate + diphosphate [RHEA:45652]
  1-octadecanoyl-2-(9Z,12Z-octadecadienoyl)-sn-glycero-3-phosphate + CTP + H(+) = 1-octadecanoyl-2-(9Z,12Z-octadecadienoyl)-sn-glycero-3-cytidine-5'-diphosphate + diphosphate [RHEA:45660]
  1-octadecanoyl-2-(5Z,8Z,11Z,14Z-eicosatetraenoyl)-sn-glycero-3-phosphate + CTP + H(+) = 1-octadecanoyl-2-(5Z,8Z,11Z,14Z-eicosatetraenoyl)-sn-glycero-3-cytidine-5'-diphosphate + diphosphate [RHEA:45648]
  1,2-di-(9Z,12Z-octadecadienoyl)-sn-glycero-3-phosphate + CTP + H(+) = 1,2-di-(9Z,12Z-octadecadienoyl)-sn-glycero-3-cytidine-5'-diphosphate + diphosphate [RHEA:45672]
  1-octadecanoyl-2-(9Z-octadecenoyl)-sn-glycero-3-phosphate + CTP + H(+) = 1-octadecanoyl-2-(9Z-octadecenoyl)-sn-glycero-3-cytidine-5'-diphosphate + diphosphate [RHEA:45664]
  1-octadecanoyl-2-(4Z,7Z,10Z,13Z,16Z,19Z-docosahexaenoyl)-sn-glycero-3-phosphate + CTP + H(+) = 1-octadecanoyl-2-(4Z,7Z,10Z,13Z,16Z,19Z-docosahexaenoyl)-sn-glycero-3-cytidine-5'-diphosphate + diphosphate [RHEA:45668]
  1,2-di-(5Z,8Z,11Z,14Z)-eicosatetraenoyl-sn-glycero-3-phosphate + CTP + H(+) = 1,2-di-(5Z,8Z,11Z,14Z-eicosatetraenoyl)-sn-glycero-3-cytidine-5'-diphosphate + diphosphate [RHEA:45656]

Not placed at a step:
Other members. Genes: ENSBJAG00000001803.1 (A0A8B9Z2J1)

Pathway: CDP-diacylglycerol biosynthesis (phospholipid metabolism) in Buteo japonicus.
